Lipid metabolism > fatty acid biosynthesis > endoplasmic reticulum-localized fatty acid elongase (FAE) system > fatty acid elongation complex > 3-hydroxyacyl-CoA dehydratase (HCD)
Punica granatum, MapMan bin assignment (PLAZA 5.0)

Identifier: 5.1.6.1.2
Parent bin: Lipid metabolism > fatty acid biosynthesis > endoplasmic reticulum-localized fatty acid elongase (FAE) system > fatty acid elongation complex

Genes assigned to this bin (1):
- PGR031G0248
